Organism: Glycine max
Source: MapMan bin assignment (MapMan store resource 533)

Genes assigned to this bin (2):
- LOC100816408 (vacuolar protein sorting-associated protein 29)
- LOC100306173 (vacuolar sorting protein)

MapMan bin: Vesicle trafficking > retrograde trafficking > Retromer-mediated protein recycling > Retromer complex > component VPS29
Identifier: 22.2.4.1.2
Parent bin: Vesicle trafficking > retrograde trafficking > Retromer-mediated protein recycling > Retromer complex
